UMP biosynthesis via de novo pathway in Rhodoplanes elegans

Class: Pyrimidine metabolism. Proteins placed by automatic annotation (unreviewed entries).

Sub-pathway: (S)-dihydroorotate from bicarbonate
Step 1 of 3: carbamoyl-phosphate synthase (glutamine-hydrolyzing) (EC 6.3.5.5); glutaminase (EC 3.5.1.2). Genes: carA (CH338_04360, A0A327KSU7)
  hydrogencarbonate + L-glutamine + 2 ATP + H2O = carbamoyl phosphate + L-glutamate + 2 ADP + phosphate + 2 H(+) [RHEA:18633]
  L-glutamine + H2O = L-glutamate + NH4(+) [RHEA:15889]
Step 1 of 3: carbamoyl-phosphate synthase (glutamine-hydrolyzing) (EC 6.3.5.5); carbamoyl-phosphate synthase (ammonia) (EC 6.3.4.16). Genes: carB (CH338_19280, A0A327KBE9)
  hydrogencarbonate + L-glutamine + 2 ATP + H2O = carbamoyl phosphate + L-glutamate + 2 ADP + phosphate + 2 H(+) [RHEA:18633]
  hydrogencarbonate + NH4(+) + 2 ATP = carbamoyl phosphate + 2 ADP + phosphate + 2 H(+) [RHEA:18029]
Step 2 of 3: aspartate carbamoyltransferase (EC 2.1.3.2). Genes: pyrB (CH338_12225, A0A327KKE7)
  carbamoyl phosphate + L-aspartate = N-carbamoyl-L-aspartate + phosphate + H(+) [RHEA:20013]
Step 3 of 3: dihydroorotase (EC 3.5.2.3). Genes: pyrC (CH338_13110, A0A327KJM9)
  (S)-dihydroorotate + H2O = N-carbamoyl-L-aspartate + H(+) [RHEA:24296]

Sub-pathway: orotate from (S)-dihydroorotate (quinone route)
Step 1 of 1: dihydroorotate dehydrogenase (quinone) (EC 1.3.5.2). Genes: CH338_12800 (A0A327KI10)
  (S)-dihydroorotate + a quinone = orotate + a quinol [RHEA:30187]

Sub-pathway: UMP from orotate
Step 1 of 2: orotate phosphoribosyltransferase (EC 2.4.2.10). Genes: pyrE (CH338_04270, A0A327KUQ5)
  orotidine 5'-phosphate + diphosphate = orotate + 5-phospho-alpha-D-ribose 1-diphosphate [RHEA:10380]
Step 2 of 2: orotidine-5'-phosphate decarboxylase (EC 4.1.1.23). Genes: pyrF (CH338_24790, A0A327K2Q7)
  orotidine 5'-phosphate + H(+) = UMP + CO2 [RHEA:11596]

Not placed at a step:
Member. Genes: pyrD (CH338_04260, A0A327KRK8)
  (S)-dihydroorotate + A = orotate + AH2 [RHEA:18073]
Member: dihydrouracil dehydrogenase (NAD(+)) (EC 1.3.1.1). Genes: CH338_28545 (A0A327JSH2)
  5,6-dihydrothymine + NAD(+) = thymine + NADH + H(+) [RHEA:28791]
  5,6-dihydrouracil + NAD(+) = uracil + NADH + H(+) [RHEA:20189]
Other members. Genes: CH338_02135 (A0A327KS56)
